Organism: Carica papaya
Source: MapMan bin assignment (PLAZA 5.0)

Genes assigned to this bin (2):
- Cpa.g.sc70.14
- Cpa.g.sc122.20

MapMan bin: Carbohydrate metabolism > oxidative pentose phosphate pathway > oxidative phase > 6-phosphogluconate dehydrogenase
Identifier: 3.9.1.3
Parent bin: Carbohydrate metabolism > oxidative pentose phosphate pathway > oxidative phase
